UMP biosynthesis via salvage pathway in Flavobacterium hydrophilum

Class: Pyrimidine metabolism. Proteins placed by automatic annotation (unreviewed entries).

Sub-pathway: UMP from uridine
Step 1 of 1: uridine/cytidine kinase (EC 2.7.1.48). Genes: DMB68_00090 (A0A2V4C2U0)
  cytidine + ATP = CMP + ADP + H(+) [RHEA:24674]
  uridine + ATP = UMP + ADP + H(+) [RHEA:16825]
